# Xylene degradation - Chondrinema litorale
KEGG pathway clit00622
Organism: Chondrinema litorale (Prokaryotes > Bacteria > Bacteroidota > Chondrinema)
Derived from the reference map by orthology, which does not show that the pathway is active here.
Class: Metabolism > Xenobiotics biodegradation and metabolism

Reactions:
4-Methylbenzyl alcohol => p-Tolualdehyde. 4-Methylbenzyl alcohol + NAD+ <=> p-Tolualdehyde + NADH + H+ (R05282, EC 1.1.1.90). Catalysed by aryl-alcohol dehydrogenase: OQ292_09170.
2-Methylbenzyl alcohol => 2-Methylbenzaldehyde. 2-Methylbenzyl alcohol + NAD+ <=> 2-Methylbenzaldehyde + NADH + H+ (R05348, EC 1.1.1.90). Catalysed by aryl-alcohol dehydrogenase: OQ292_09170.
3-Methylbenzyl alcohol => 3-Methylbenzaldehyde. 3-Methylbenzyl alcohol + NAD+ <=> 3-Methylbenzaldehyde + NADH + H+ (R05347, EC 1.1.1.90). Catalysed by aryl-alcohol dehydrogenase: OQ292_09170.
2-Hydroxy-5-methyl-cis,cis-muconic semialdehyde => 2-Hydroxy-5-methyl-cis,cis-muconate. 2-Hydroxy-5-methyl-cis,cis-muconic semialdehyde + NAD+ + H2O <=> 2-Hydroxy-5-methyl-cis,cis-muconate + NADH + H+ (R05353, EC 1.2.1.85). Catalysed by aminomuconate-semialdehyde/2-hydroxymuconate-6-semialdehyde dehydrogenase: OQ292_12325.
2-Hydroxy-5-methyl-cis,cis-muconate <=> 2-Oxo-5-methyl-cis-muconate (R05389, EC 5.3.2.6). Catalysed by 4-oxalocrotonate tautomerase: OQ292_22600, OQ292_24380.
